Ubiquinone and other terpenoid-quinone biosynthesis - Candidatus Pelagisphaera phototrophica
KEGG pathway ppht00130
Organism: Candidatus Pelagisphaera phototrophica (Prokaryotes > Bacteria > Verrucomicrobiota > Pelagisphaera)
Derived from the reference map by orthology, which does not show that the pathway is active here.
Class: Metabolism > Metabolism of cofactors and vitamins

[Menaquinone biosynthesis, chorismate (+ polyprenyl-PP) => menaquinol (module M00116, partly present)]
Step 1: Chorismate <=> Isochorismate (R01717, EC 5.4.4.2). Catalysed by menaquinone-specific isochorismate synthase: GA004_08535.
Step 2: Isochorismate => 2-Succinyl-5-enolpyruvyl-6-hydroxy-3-cyclohexene-1-carboxylate. Isochorismate + 2-Oxoglutarate <=> 2-Succinyl-5-enolpyruvyl-6-hydroxy-3-cyclohexene-1-carboxylate + CO2 (R08165, EC 2.2.1.9). Catalysed by 2-succinyl-5-enolpyruvyl-6-hydroxy-3-cyclohexene-1-carboxylate synthase: menD (GA004_08540).
Step 3: 2-Succinyl-5-enolpyruvyl-6-hydroxy-3-cyclohexene-1-carboxylate => (1R,6R)-6-Hydroxy-2-succinylcyclohexa-2,4-diene-1-carboxylate. Reaction R08166. No gene is listed for this step.
Step 4: (1R,6R)-6-Hydroxy-2-succinylcyclohexa-2,4-diene-1-carboxylate => 2-Succinylbenzoate. 2-Succinylbenzoate + H2O <=> (1R,6R)-6-Hydroxy-2-succinylcyclohexa-2,4-diene-1-carboxylate (R04031, EC 4.2.1.113). Catalysed by o-succinylbenzoate synthase: menC (GA004_14350).
Step 5: 2-Succinylbenzoate => 2-Succinylbenzoyl-CoA. ATP + 2-Succinylbenzoate + CoA <=> AMP + Diphosphate + 2-Succinylbenzoyl-CoA (R04030, EC 6.2.1.26). Catalysed by o-succinylbenzoate---CoA ligase: GA004_14345.
Step 6: 2-Succinylbenzoyl-CoA <=> 1,4-Dihydroxy-2-naphthoyl-CoA. 2-Succinylbenzoyl-CoA <=> 1,4-Dihydroxy-2-naphthoyl-CoA + H2O (R07263, EC 4.1.3.36). Catalysed by naphthoate synthase: menB (GA004_13230).
Step 7: 1,4-Dihydroxy-2-naphthoyl-CoA => 1,4-Dihydroxy-2-naphthoate. Reaction R07262. No gene is listed for this step.
Step 8: 1,4-Dihydroxy-2-naphthoate + all-trans-Polyprenyl diphosphate => Demethylmenaquinol. all-trans-Polyprenyl diphosphate + 1,4-Dihydroxy-2-naphthoate <=> Demethylmenaquinol + Diphosphate + CO2 (R10757, EC 2.5.1.74). Catalysed by 1,4-dihydroxy-2-naphthoate polyprenyltransferase: GA004_14765.
Step 9: Demethylmenaquinol => Menaquinol. Demethylmenaquinol + S-Adenosyl-L-methionine <=> Menaquinol + S-Adenosyl-L-homocysteine (R09736, EC 2.1.1.163). Catalysed by demethylmenaquinone methyltransferase / 2-methoxy-6-polyprenyl-1,4-benzoquinol methylase: GA004_17295.

[Further reactions]
* 2-Methoxy-6-all-trans-polyprenyl-1,4-benzoquinol => 5-Methoxy-2-methyl-3-(all-trans-polyprenyl)benzene-1,4-diol. S-Adenosyl-L-methionine + 2-Methoxy-6-all-trans-polyprenyl-1,4-benzoquinol <=> S-Adenosyl-L-homocysteine + 5-Methoxy-2-methyl-3-(all-trans-polyprenyl)benzene-1,4-diol (R09737, EC 2.1.1.201). Catalysed by demethylmenaquinone methyltransferase / 2-methoxy-6-polyprenyl-1,4-benzoquinol methylase: GA004_17295.
* 2-Polyprenyl-6-methoxy-1,4-benzoquinone + S-Adenosyl-L-methionine <=> 2-Polyprenyl-3-methyl-6-methoxy-1,4-benzoquinone + S-Adenosyl-L-homocysteine (R08774). Catalysed by demethylmenaquinone methyltransferase / 2-methoxy-6-polyprenyl-1,4-benzoquinol methylase: GA004_17295.
